Clusters of the STRING functional association network
Organism: Nocardia seriolae

Mixed, incl. ADP-ribosyltransferase exoenzyme, and Guanosine tetraphosphate metabolic process: APB01532.1, APB01533.1, APB01534.1, APB01535.1, APB01536.1, APB01537.1, APB01538.1, APB01539.1, APB01540.1, APB01541.1
Mixed, incl. ADP-ribosyltransferase exoenzyme, and Inhibition of nitric oxide production: APB01535.1, APB01536.1, APB01537.1, APB01538.1, APB01539.1
Mixed, incl. Sodium/solute symporter, and Protein of unknown function DUF485: APA97462.1, APA97463.1, APA97464.1, APA97467.1, APA97468.1, APA97469.1, APA97470.1, APA97471.1, APA97736.1, APA97737.1, APA97738.1, APA98845.1, APA98846.1, APA98847.1, APA98848.1, prpE, APA99996.1, APA99999.1, APB00001.1, APB00002.1, APB00003.1, APB00006.1
Mixed, incl. Sodium/solute symporter, and Protein of unknown function DUF485: APA97462.1, APA97463.1, APA97464.1, APA97467.1, APA97468.1, APA97469.1, APA97470.1, APA97471.1, prpE, APA99996.1, APA99999.1, APB00001.1, APB00002.1, APB00003.1
Sodium/solute symporter, and Protein of unknown function DUF485: APA97462.1, APA97463.1, APA97464.1, APB00001.1, APB00002.1, APB00003.1
Mixed, incl. Sodium ion transport, and Histidine kinase/HSP90-like ATPase: APA97467.1, APA97468.1, APA97469.1, APA97470.1, APA97471.1
Mixed, incl. Fatty acid transport, and Zinc finger, UBP-type: APA97736.1, APA97737.1, APA97738.1, APA98845.1, APA98846.1, APA98847.1, APA98848.1
Mostly uncharacterized, incl. UPF0145 domain superfamily, and Heme catabolic process: APA94751.1, APA94973.1, och1, APA95352.1, APA95353.1, APA95355.1, APA95436.1, apeB, APA95885.1, APA95887.1, APA96492.1, APA96493.1, APA96494.1, APA98610.1
Mixed, incl. UPF0145 domain superfamily, and Heme catabolic process: och1, APA95352.1, APA95353.1, APA95355.1, APA98610.1
Mixed, incl. Signaling receptor activity, and Aminotransferase class I and II: APA94973.1, APA95436.1, apeB, APA95885.1, APA95887.1
Mixed, incl. DNA modification, and Mismatch repair: APA94937.1, dcm, APA94943.1, APA94944.1, APA94945.1, APA94946.1, APA94947.1, APA94948.1, APA94949.1, APA96683.1, APA96684.1, APA96685.1, APA96835.1, APA96836.1, APA96837.1, APA97826.1, APA97827.1, APA97828.1, APA97829.1, APA98316.1, APA98317.1, APA98318.1, APA98319.1, APA98320.1, APA98321.1, APB00609.1, APB00610.1, APB00611.1, APB00618.1, APB00619.1, APB01351.1, APB01352.1, APB01353.1, APB01354.1
Mixed, incl. Amidohydrolase, and Tautomerase/MIF superfamily: APA96835.1, APA96836.1, APA96837.1, APA97826.1, APA97827.1, APA97828.1, APA97829.1, APA98316.1, APA98317.1, APA98318.1, APA98319.1, APA98320.1, APA98321.1, APB01351.1, APB01352.1, APB01353.1, APB01354.1
Methylmalonyl-CoA mutase, and acetyl-CoA carboxylase complex: argK, APA98904.1, APA98905.1, APB01111.1, icmF
Tautomerase/MIF superfamily, and Carbohydrate utilization: APA98317.1, APA98318.1, APA98319.1, APA98320.1, APA98321.1
Mixed, incl. Amidohydrolase, and Folic acid catabolic process: APA97826.1, APA97827.1, APA97828.1, APA97829.1, APB01351.1, APB01352.1, APB01353.1, APB01354.1
Mixed, incl. DNA restriction-modification system, and Mismatch repair: APA94937.1, dcm, APA94943.1, APA94944.1, APA94945.1, APA94946.1, APA94947.1, APA94948.1, APA94949.1, APA96683.1, APA96684.1, APA96685.1, APB00609.1, APB00610.1, APB00611.1, APB00618.1, APB00619.1
DNA restriction-modification system, and Mismatch repair: APA94937.1, dcm, APA96683.1, APA96684.1, APA96685.1, APB00609.1, APB00610.1, APB00611.1, APB00618.1, APB00619.1
C-5 methylation of cytosine, and Mismatch repair: APA94937.1, dcm, APA96683.1, APA96684.1, APB00619.1
Mixed, incl. AAA domain, and Helix-turn-helix: APA94943.1, APA94944.1, APA94945.1, APA94946.1, APA94947.1
Mostly uncharacterized, incl. Small Multidrug Resistance protein, and DsbB-like superfamily: APA95274.1, APA95275.1, APA95276.1, APA95277.1, APA95278.1, APA95279.1, APA96311.1, APA96312.1, APA96313.1, APA96314.1, APA96330.1, APA96332.1, APA96333.1, APA96988.1, menI, APA97204.1, APA97206.1, APA97208.1, praC, APA98151.1, APA98230.1, APA98231.1, APA98232.1, APA98233.1, APA98234.1, APA98235.1, APA99104.1, APA99105.1, APA99199.1, APA99201.1, APA99635.1, APA99636.1, APA99637.1, APA99688.1, APB00760.1, APB01413.1, APB01414.1, APB01735.1, APB01829.1, APB01830.1, APB01831.1, APB01832.1, APB01852.1, APB01853.1
Mostly uncharacterized, incl. DsbB-like superfamily, and Domain of unknown function DUF1214: APA96311.1, APA96312.1, APA96313.1, APA96314.1, APA96330.1, APA96332.1, APA96333.1, APA96988.1, menI, APA97204.1, APA97206.1, APA97208.1, praC, APA98151.1, APA98230.1, APA98231.1, APA98232.1, APA98233.1, APA98234.1, APA98235.1, APA99199.1, APA99201.1, APA99688.1, APB00760.1, APB01735.1, APB01829.1, APB01830.1, APB01831.1, APB01832.1, APB01852.1, APB01853.1
Mixed, incl. Domain of unknown function DUF1214, and 4-oxalocrotonate tautomerase: APA96330.1, APA96332.1, APA96333.1, menI, praC, APA98151.1, APA98230.1, APA98231.1, APA98232.1, APA98233.1, APA98234.1, APA98235.1, APA99199.1, APA99201.1, APA99688.1, APB01735.1
Mixed, incl. Domain of unknown function DUF1214, and DsbB-like superfamily: APA96330.1, APA96332.1, APA96333.1, APA98151.1, APA99199.1, APA99688.1
Mixed, incl. Cell division protein CrgA, and Transmembrane secretion effector: APA98230.1, APA98231.1, APA98232.1, APA98233.1, APA98234.1, APA98235.1
Mostly uncharacterized, incl. DsbB-like superfamily, and Transglycosylase SLT domain 1: APA96311.1, APA96312.1, APA96313.1, APA96314.1, APA96988.1, APA97204.1, APA97206.1, APA97208.1, APB00760.1, APB01829.1, APB01830.1, APB01831.1, APB01832.1, APB01852.1, APB01853.1
Mixed, incl. Transglycosylase SLT domain 1, and SnoaL-like domain: APA96311.1, APA96312.1, APA96313.1, APA96314.1, APA96988.1, APB00760.1, APB01852.1, APB01853.1
Mixed, incl. Acyl-CoA dehydrogenase, C-terminal domain, and Patatin-like phospholipase: APA96879.1, APA96880.1, APA96881.1, APA96882.1, APA96883.1, APA96884.1
Mixed, incl. Small Multidrug Resistance protein, and OsmC/Ohr superfamily: APA95274.1, APA95275.1, APA95276.1, APA95277.1, APA95278.1, APA95279.1, APA99104.1, APA99105.1, APA99635.1, APA99636.1, APA99637.1, APB01413.1, APB01414.1
Small Multidrug Resistance protein, and Iron-dependent Transcriptional regulator: APA99104.1, APA99105.1, APA99635.1, APA99636.1, APA99637.1
Mixed, incl. OsmC/Ohr superfamily, and Domain of unknown function DUF418: APA95274.1, APA95275.1, APA95276.1, APA95277.1, APA95278.1, APA95279.1
Mostly uncharacterized, incl. Putative neutral zinc metallopeptidase, and Metal ion transmembrane transporter activity: APA94832.1, APA94833.1, APA94834.1, APA94835.1, APA94988.1, APA95810.1, rsmC, APA95813.1, APA96015.1, corA, APA96017.1, APA96018.1, APA96019.1, APA97200.1, tsaA, APA97202.1, APA97203.1, APA98110.1, APA98111.1, APA98112.1, APA98304.1, APA98305.1, APA98307.1, APA98308.1, APA99756.1, APA99757.1, APB00723.1, APB00725.1, APB01049.1
Mostly uncharacterized, incl. Putative neutral zinc metallopeptidase, and Magnesium transporter MgtE: APA94988.1, APA95810.1, rsmC, APA95813.1, APA96015.1, corA, APA96017.1, APA96018.1, APA96019.1, APA98110.1, APA98111.1, APA98112.1, APA98304.1, APA98305.1, APA98307.1, APA98308.1, APA99756.1, APA99757.1, APB00723.1, APB00725.1, APB01049.1
Mixed, incl. Putative neutral zinc metallopeptidase, and Domain of unknown function DUF4189: APA94988.1, APA98110.1, APA98111.1, APA98112.1, APA98304.1, APA98305.1, APA98307.1, APA98308.1, APA99756.1, APA99757.1, APB01049.1
Putative neutral zinc metallopeptidase, and DNA duplex unwinding: APA94988.1, APA98110.1, APA98111.1, APA98112.1, APB01049.1
Mixed, incl. Magnesium transporter MgtE, and rRNA (guanine) methyltransferase activity: APA95810.1, rsmC, APA95813.1, APA96015.1, corA, APA96017.1, APA96018.1, APA96019.1, APB00723.1, APB00725.1
Mixed, incl. Polymerase/histidinol phosphatase, N-terminal, and Peptidase S33 tripeptidyl aminopeptidase-like, C-terminal: APA96015.1, corA, APA96017.1, APA96018.1, APA96019.1
Mixed, incl. Lysozyme activity, and CdaR, GGDEF-like domain: APA94832.1, APA94833.1, APA94834.1, APA94835.1, APA97200.1, tsaA, APA97202.1, APA97203.1
Mostly uncharacterized, incl. Protease binding, and EspG family: APA95825.1, APA95827.1, APA95828.1, APA95848.1, APA95849.1, APA95850.1, APA95851.1, APA98860.1, APA98861.1, APA98862.1, APA99262.1, APB00821.1, APB00822.1, APB01559.1, APB01560.1, APB01561.1, APB01562.1, APB01563.1, APB01564.1, APB01565.1, APB01566.1, APB01567.1, APB01568.1, APB01569.1, APB01570.1, APB01571.1, APB01572.1, dtd1
Mixed, incl. EspG family, and PE family: APB01559.1, APB01560.1, APB01561.1, APB01562.1, APB01563.1, APB01564.1, APB01565.1, APB01566.1, APB01567.1, APB01568.1, APB01569.1, APB01570.1, APB01571.1, APB01572.1, dtd1
Mixed, incl. Immunity protein YezG-like superfamily, and EspG family: APB01562.1, APB01563.1, APB01564.1, APB01565.1, APB01566.1
